A KEGG organism pathway
Organism: Phocaeicola coprophilus (Prokaryotes > Bacteria > Bacteroidota > Phocaeicola)
Derived from the reference map by orthology, which does not show that the pathway is active here.

Reactions
* UDP-glucose <=> UDP-glucuronate. UDP-glucose + H2O + 2 NAD+ <=> UDP-glucuronate + 2 NADH + 2 H+ (R00286, EC 1.1.1.22). Catalysed by UDPglucose 6-dehydrogenase: I6J50_05990, I6J50_07485, I6J50_09870.
* L-Xylulose <=> L-Xylulose 1-phosphate. ATP + L-Xylulose <=> ADP + L-Xylulose 1-phosphate (R01902, EC 2.7.1.5). Catalysed by rhamnulokinase: I6J50_11155.
* 5-Dehydro-4-deoxy-D-glucuronate <=> (4S)-4,6-Dihydroxy-2,5-dioxohexanoate (R04383, EC 5.3.1.17). Catalysed by 4-deoxy-L-threo-5-hexosulose-uronate ketol-isomerase: kduI (I6J50_11310).
* D-Ribulose 5-phosphate <=> D-Xylulose 5-phosphate (R01529, EC 5.1.3.1). Catalysed by ribulose-phosphate 3-epimerase: I6J50_12205.
* D-Ribitol 5-phosphate <=> D-Ribulose 5-phosphate. D-Ribitol 5-phosphate + NADP+ <=> D-Ribulose 5-phosphate + NADPH + H+ (R01525, EC 1.1.1.405). Catalysed by ribitol-5-phosphate 2-dehydrogenase (NADP+) / D-ribitol-5-phosphate cytidylyltransferase: I6J50_15570.
* D-Arabinose <=> D-Ribulose (R01577, EC 5.3.1.3). Catalysed by L-fucose/D-arabinose isomerase: fucI (I6J50_11140).
* D-Ribitol 5-phosphate <=> CDP-ribitol. CTP + D-Ribitol 5-phosphate <=> Diphosphate + CDP-ribitol (R02921, EC 2.7.7.40). Catalysed by ribitol-5-phosphate 2-dehydrogenase (NADP+) / D-ribitol-5-phosphate cytidylyltransferase: I6J50_15570.

The pathway described above: Pentose and glucuronate interconversions - Phocaeicola coprophilus
KEGG pathway pcop00040
Class: Metabolism > Carbohydrate metabolism
